Organism: Gallus gallus

Receptors in cell-cell communication lists:
- CADM1: listed by ConnectomeDB2025; inferred from the human pair; PMID 22703826
- CADM3: listed by ConnectomeDB2025; inferred from the human pair; PMID 15741237
- NECTIN1: listed by ConnectomeDB2025; inferred from the human pair; PMID 11544254, 12011057

Ligand: NECTIN3